Organism: Oryza sativa ssp. japonica
Source: MapMan bin assignment (PLAZA 5.0)

Core modules (10):
LOC4336176, LOC4334928, LOC4333941, LOC9266524, LOC9266759, LOC4328597, LOC4337784, LOC4335638, LOC4330573, LOC4349954

BAF-type modules (8):
- LOC107275809 (uncharacterized LOC107275809)
- LOC136356344 (uncharacterized LOC136356344)
- LOC4334010 (GRF1-interacting factor 1)
- LOC4346620 (uncharacterized LOC4346620)
- LOC4347782 (uncharacterized LOC4347782)
- LOC4352186 (mediator of RNA polymerase II transcription subunit 15)
- LOC9267337 (uncharacterized LOC9267337)
- Os12g0465800

Plant-specific components (10):
- LOC4324222 (transcriptional corepressor LEUNIG)
- LOC4326225 (transcriptional corepressor LEUNIG)
- LOC4332044 (uncharacterized LOC4332044)
- LOC4334159 (uncharacterized LOC4334159)
- LOC4334869 (transcriptional corepressor LEUNIG_HOMOLOG)
- LOC4336368 (transcriptional corepressor LEUNIG_HOMOLOG)
- LOC4348293 (uncharacterized LOC4348293)
- LOC4349371 (uncharacterized LOC4349371)
- LOC9269401 (transcriptional corepressor LEUNIG)
- LOC9271563 (armadillo repeat-containing protein LFR-like)

MapMan bin: Chromatin organisation > nucleosome remodeling > SWI/SNF chromatin remodeling complexes
Identifier: 12.4.1
Parent bin: Chromatin organisation > nucleosome remodeling
Child terms with annotated genes: Chromatin organisation > nucleosome remodeling > SWI/SNF chromatin remodeling complexes > core modules (10); Chromatin organisation > nucleosome remodeling > SWI/SNF chromatin remodeling complexes > BAF-type modules (8); Chromatin organisation > nucleosome remodeling > SWI/SNF chromatin remodeling complexes > plant-specific components (10)
